Cytoskeleton organisation > actin and tubulin folding > post-CCT Tubulin folding pathway
Magnolia biondii, MapMan bin assignment (PLAZA 5.0)

Identifier: 20.3.3
Parent bin: Cytoskeleton organisation > actin and tubulin folding
Child terms with annotated genes: Cytoskeleton organisation > actin and tubulin folding > post-CCT Tubulin folding pathway > TFC tubulin folding cofactors (8)

Cytoskeleton organisation > actin and tubulin folding > post-CCT Tubulin folding pathway > TFC tubulin folding cofactors (8):
MBI03_g28415_MAGBIO, MBI04_g11448_MAGBIO, MBI04_g38566_MAGBIO, MBI05_g37046_MAGBIO, MBI09_g07121_MAGBIO, MBI14_g39049_MAGBIO, MBI15_g14577_MAGBIO, MBI18_g40062_MAGBIO
